AGORA2 Paeniclostridium sordellii SSCC35109: Pyrimidine synthesis
Organism: Paeniclostridium sordellii SSCC35109
22 reactions and 16 genes.
Reactions are grouped by the subsystem they have in other AGORA2 strains.

1. Carbamoyl-Phosphate Synthase (Glutamine-Hydrolysing) (CBPS), EC 6.3.5.5
   2 ATP + L-glutamine + Water + Bicarbonate -> 2 ADP + Carbamoyl phosphate + L-glutamate + 2 proton + hydrogenphosphate  (cytoplasm)
   Genes: Paeniclostridium_sordellii_SSCC35109__.RAST.CDS.3526 and Paeniclostridium_sordellii_SSCC35109__.RAST.CDS.3525

2. aspartate carbamoyltransferase (ASPCT), EC 2.1.3.2
   L-aspartate + Carbamoyl phosphate -> N-Carbamoyl-L-aspartate + proton + hydrogenphosphate  (cytoplasm)
   Genes: Paeniclostridium_sordellii_SSCC35109__.RAST.CDS.3183

3. Dihydroorotase (DHORTS), EC 3.5.2.3
   (S)-dihydroorotate + Water <-> N-Carbamoyl-L-aspartate + proton  (cytoplasm)
   Genes: Paeniclostridium_sordellii_SSCC35109__.RAST.CDS.3182

4. dihydoorotic acid dehydrogenase (quinone8) (DHORD2), EC 1.3.5.2
   (S)-dihydroorotate + Ubiquinone-8 -> Orotate + Ubiquinol-8  (cytoplasm)
   Genes: Paeniclostridium_sordellii_SSCC35109__.RAST.CDS.3181 and Paeniclostridium_sordellii_SSCC35109__.RAST.CDS.3180

5. Orotidine-5-phosphate pyrophosphate phosphoribosyltransferase (OROTPT), EC 2.4.2.10
   Orotate + 5-Phospho-alpha-D-ribose 1-diphosphate -> Orotidine 5-phosphate + Diphosphate  (cytoplasm)
   Genes: Paeniclostridium_sordellii_SSCC35109__.RAST.CDS.3179

6. Orotidine-5-Phosphate Decarboxylase (OMPDC), EC 4.1.1.23
   proton + Orotidine 5-phosphate -> Carbon dioxide + UMP  (cytoplasm)
   Genes: Paeniclostridium_sordellii_SSCC35109__.RAST.CDS.3524

7. dihydroorotic acid (menaquinone-8) (DHORD5), EC 1.3.5.2
   (S)-dihydroorotate + Menaquinone 8 -> Menaquinol 8 + Orotate  (cytoplasm)
   Genes: Paeniclostridium_sordellii_SSCC35109__.RAST.CDS.3181 and Paeniclostridium_sordellii_SSCC35109__.RAST.CDS.3180

8. Uridine Kinase (ATP:Uridine) (URIK1), EC 2.7.1.213, 2.7.1.48
   ATP + Uridine -> ADP + proton + UMP  (cytoplasm)
   Genes: Paeniclostridium_sordellii_SSCC35109__.RAST.CDS.2679 or Paeniclostridium_sordellii_SSCC35109__.RAST.CDS.2987

9. cytidine kinase (dCTP:Cytidine) (URIK10), EC 2.7.1.48
   Cytidine + dCTP -> CMP + dCDP + proton  (cytoplasm)
   Genes: Paeniclostridium_sordellii_SSCC35109__.RAST.CDS.2679

10. cytidine kinase (dUTP:Cytidine) (URIK11), EC 2.7.1.48
   Cytidine + dUTP -> CMP + dUDP + proton  (cytoplasm)
   Genes: Paeniclostridium_sordellii_SSCC35109__.RAST.CDS.2679

11. cytidine kinase (dATP:Cytidine) (URIK12), EC 2.7.1.48
   Cytidine + dATP -> CMP + dADP + proton  (cytoplasm)
   Genes: Paeniclostridium_sordellii_SSCC35109__.RAST.CDS.2679

12. cytidine kinase (dGTP:Cytidine) (URIK13), EC 2.7.1.48
   Cytidine + dGTP -> CMP + dGDP + proton  (cytoplasm)
   Genes: Paeniclostridium_sordellii_SSCC35109__.RAST.CDS.2679

13. cytidine kinase (dTTP:Cytidine) (URIK14), EC 2.7.1.48
   Cytidine + dTTP -> CMP + dTDP + proton  (cytoplasm)
   Genes: Paeniclostridium_sordellii_SSCC35109__.RAST.CDS.2679

14. uridine kinase (GTP:Uridine) (URIK2), EC 2.7.1.48
   GTP + Uridine -> GDP + proton + UMP  (cytoplasm)
   Genes: Paeniclostridium_sordellii_SSCC35109__.RAST.CDS.2679 or Paeniclostridium_sordellii_SSCC35109__.RAST.CDS.2987

15. uridine kinase (ITP:Uridine) (URIK3), EC 2.7.1.48
   ITP(3-) + Uridine -> proton + IDP(3-) + UMP  (cytoplasm)
   Genes: Paeniclostridium_sordellii_SSCC35109__.RAST.CDS.2679 or Paeniclostridium_sordellii_SSCC35109__.RAST.CDS.2987

16. uridine kinase (UTP:Uridine) (URIK4), EC 2.7.1.48
   Uridine + UTP -> proton + UDP + UMP  (cytoplasm)
   Genes: Paeniclostridium_sordellii_SSCC35109__.RAST.CDS.2679

17. uridine kinase (dCTP:Uridine) (URIK5), EC 2.7.1.48
   dCTP + Uridine -> dCDP + proton + UMP  (cytoplasm)
   Genes: Paeniclostridium_sordellii_SSCC35109__.RAST.CDS.2679

18. uridine kinase (dUTP:Uridine) (URIK6), EC 2.7.1.48
   dUTP + Uridine -> dUDP + proton + UMP  (cytoplasm)
   Genes: Paeniclostridium_sordellii_SSCC35109__.RAST.CDS.2679

19. uridine kinase (dATP:Uridine) (URIK7), EC 2.7.1.48
   dATP + Uridine -> dADP + proton + UMP  (cytoplasm)
   Genes: Paeniclostridium_sordellii_SSCC35109__.RAST.CDS.2679

20. uridine kinase (dGTP:Uridine) (URIK8), EC 2.7.1.48
   dGTP + Uridine -> dGDP + proton + UMP  (cytoplasm)
   Genes: Paeniclostridium_sordellii_SSCC35109__.RAST.CDS.2679

21. uridine kinase (dTTP:Uridine) (URIK9), EC 2.7.1.48
   dTTP + Uridine -> dTDP + proton + UMP  (cytoplasm)
   Genes: Paeniclostridium_sordellii_SSCC35109__.RAST.CDS.2679

22. yUMP synthetase (YUMPS), EC 4.2.1.70
   alpha-D-Ribose 5-phosphate + uracil <-> Water + Pseudouridine 5-phosphate  (cytoplasm)
   Genes: ((Paeniclostridium_sordellii_SSCC35109__.RAST.CDS.3435 or Paeniclostridium_sordellii_SSCC35109__.RAST.CDS.2030) and Paeniclostridium_sordellii_SSCC35109__.RAST.CDS.461) or (unknown gene and Paeniclostridium_sordellii_SSCC35109__.RAST.CDS.1788 and Paeniclostridium_sordellii_SSCC35109__.RAST.CDS.2601 and unknown gene and Paeniclostridium_sordellii_SSCC35109__.RAST.CDS.2967 and unknown gene)

Genes: Paeniclostridium_sordellii_SSCC35109__.RAST.CDS.3183, Paeniclostridium_sordellii_SSCC35109__.RAST.CDS.3526, Paeniclostridium_sordellii_SSCC35109__.RAST.CDS.3525, Paeniclostridium_sordellii_SSCC35109__.RAST.CDS.3181, Paeniclostridium_sordellii_SSCC35109__.RAST.CDS.3180, Paeniclostridium_sordellii_SSCC35109__.RAST.CDS.3182, Paeniclostridium_sordellii_SSCC35109__.RAST.CDS.3524, Paeniclostridium_sordellii_SSCC35109__.RAST.CDS.3179, Paeniclostridium_sordellii_SSCC35109__.RAST.CDS.2679, Paeniclostridium_sordellii_SSCC35109__.RAST.CDS.2987, Paeniclostridium_sordellii_SSCC35109__.RAST.CDS.3435, Paeniclostridium_sordellii_SSCC35109__.RAST.CDS.2030, Paeniclostridium_sordellii_SSCC35109__.RAST.CDS.461, Paeniclostridium_sordellii_SSCC35109__.RAST.CDS.1788, Paeniclostridium_sordellii_SSCC35109__.RAST.CDS.2601, Paeniclostridium_sordellii_SSCC35109__.RAST.CDS.2967